A KEGG organism pathway
Organism: Granulibacter bethesdensis NIH3.1 (Prokaryotes > Bacteria > Alphaproteobacteria > Granulibacter)
Derived from the reference map by orthology, which does not show that the pathway is active here.

## Interactions and regulation (reference wiring, genes placed by orthology)
- Key: -> activation, -| inhibition, => induced expression, =| repressed expression, --- binding, -+- dissociation, ..> indirect effect, -/- lost interaction, ... state change.
- GbCGDNIH3_1943 [iscS]/GbCGDNIH3_1944 [iscS] -> GbCGDNIH3_0971 [TST]
- GbCGDNIH3_1943 [iscS]/GbCGDNIH3_1944 [iscS] -> GbCGDNIH3_0218 [tusA]
- GbCGDNIH3_2086 [moaD] --- GbCGDNIH3_2117 [moeB]
- GbCGDNIH3_2086 [moaD] -> GbCGDNIH3_2087 [MOCS2B]
- GbCGDNIH3_1943 [iscS]/GbCGDNIH3_1944 [iscS] -> GbCGDNIH3_2117 [moeB]

## Genes
- GbCGDNIH3_1943: Selenocysteine lyase [K04487; EC 2.8.1.7]
- GbCGDNIH3_1944: Selenocysteine lyase [K04487; EC 2.8.1.7]
- GbCGDNIH3_0971: 3-mercaptopyruvate sulfurtransferase [K01011; EC 2.8.1.1, 2.8.1.2]
- GbCGDNIH3_0218: putative transcriptional regulatory protein [K04085; EC 2.8.1.-]
- GbCGDNIH3_2087: Molybdopterin converting factor, large subunit [K03635; EC 2.8.1.12]
- GbCGDNIH3_0592: Molybdenum cofactor biosynthesis protein A [K03639; EC 4.1.99.22]
- GbCGDNIH3_2086: Molybdopterin converting factor, small subunit [K03636]
- GbCGDNIH3_2117: Molybdopterin biosynthesis MoeB protein [K21029; EC 2.7.7.80]
- GbCGDNIH3_0818: Molybdenum cofactor biosynthesis protein C [K03637; EC 4.6.1.17]
- GbCGDNIH3_1853: Molybdenum cofactor biosynthesis protein B [K03638; EC 2.7.7.75]

Name of this pathway: Sulfur relay system - Granulibacter bethesdensis NIH3.1
KEGG pathway gbc04122
Class: Genetic Information Processing > Folding, sorting and degradation

Ubiquitin and ubiquitin-like proteins (Ubls) are signalling messengers that control many cellular functions, such as cell proliferation, apoptosis, and DNA repair. It is suggested that Ub-protein modification evolved from prokaryotic sulfurtransfer systems. Molybdenum cofactor (Moco) and thiamin are sulfur-containing cofactors whose biosynthesis includes a key sulfur transfer step that uses unique sulfur carrier proteins, MoaD and ThiS. Ubiquitin, MoaD, and ThiS are all structurally related proteins whose C-termini are activated through adenylation by homologous E1-like enzymes. s2T biosynthesis may share similar chemistry with Moco and thiamin synthesis. In Saccharomyces cerevisiae, Urm1 and Uba4 function as part of a ubl protein conjugation system, though they have sequence homology to bacterial sulfur-transfer enzymes and the ability to function in sulfur transfer.
